L-threonine degradation via oxydo-reductase pathway in Caballeronia choica

Class: Amino-acid degradation. Proteins placed by automatic annotation (unreviewed entries).

Sub-pathway: glycine from L-threonine
Step 1 of 2: L-threonine 3-dehydrogenase (EC 1.1.1.103). Genes: tdh (AWB68_02190, A0A158HNR1)
  L-threonine + NAD(+) = (2S)-2-amino-3-oxobutanoate + NADH + H(+) [RHEA:13161]
Step 2 of 2: glycine C-acetyltransferase (EC 2.3.1.29). Genes: kbl (AWB68_02191, A0A158HPV4)
  glycine + acetyl-CoA = (2S)-2-amino-3-oxobutanoate + CoA [RHEA:20736]
